Organism: Afipia carboxidovorans OM5. Proteins placed by automatic annotation (unreviewed entries).

Sub-pathway: (S)-dihydroorotate from bicarbonate
Step 1 of 3: carbamoyl-phosphate synthase (glutamine-hydrolyzing) (EC 6.3.5.5); glutaminase (EC 3.5.1.2). Genes: carA (OCA5_c28320, F8BWQ4)
  hydrogencarbonate + L-glutamine + 2 ATP + H2O = carbamoyl phosphate + L-glutamate + 2 ADP + phosphate + 2 H(+) [RHEA:18633]
  L-glutamine + H2O = L-glutamate + NH4(+) [RHEA:15889]
Step 1 of 3: carbamoyl-phosphate synthase (glutamine-hydrolyzing) (EC 6.3.5.5); carbamoyl-phosphate synthase (ammonia) (EC 6.3.4.16). Genes: carB (OCA5_c28350, B6JC49)
  hydrogencarbonate + L-glutamine + 2 ATP + H2O = carbamoyl phosphate + L-glutamate + 2 ADP + phosphate + 2 H(+) [RHEA:18633]
  hydrogencarbonate + NH4(+) + 2 ATP = carbamoyl phosphate + 2 ADP + phosphate + 2 H(+) [RHEA:18029]

Sub-pathway: orotate from (S)-dihydroorotate (quinone route)
Step 1 of 1: dihydroorotate dehydrogenase (quinone) (EC 1.3.5.2). Genes: pyrD (OCA5_c32750, B6JDA3)
  (S)-dihydroorotate + a quinone = orotate + a quinol [RHEA:30187]

Sub-pathway: UMP from orotate
Step 1 of 2: orotate phosphoribosyltransferase (EC 2.4.2.10). Genes: pyrE (OCA5_c05740, F8BWU6)
  orotidine 5'-phosphate + diphosphate = orotate + 5-phospho-alpha-D-ribose 1-diphosphate [RHEA:10380]

Pathway: UMP biosynthesis via de novo pathway (pyrimidine metabolism) in Afipia carboxidovorans OM5.
